Protoporphyrin-IX biosynthesis in Marine Group I thaumarchaeote SCGC RSA3

Class: Porphyrin-containing compound metabolism. Proteins placed by automatic annotation (unreviewed entries).

Sub-pathway: 5-aminolevulinate from L-glutamyl-tRNA(Glu)
Step 1 of 2: glutamyl-tRNA reductase (EC 1.2.1.70). Genes: hemA (SCCGRSA3_00918, A0A087RYP1), hemA (SCCGRSA3_00528, A0A087S0X1)
  (S)-4-amino-5-oxopentanoate + tRNA(Glu) + NADP(+) = L-glutamyl-tRNA(Glu) + NADPH + H(+) [RHEA:12344]

Sub-pathway: coproporphyrinogen-III from 5-aminolevulinate
Step 1 of 4: porphobilinogen synthase (EC 4.2.1.24). Genes: hemB (SCCGRSA3_00917, A0A087RYP0)
  2 5-aminolevulinate = porphobilinogen + 2 H2O + H(+) [RHEA:24064]
